UMP biosynthesis via de novo pathway in Fodinibius halophilus

Class: Pyrimidine metabolism. Proteins placed by automatic annotation (unreviewed entries).

Sub-pathway: (S)-dihydroorotate from bicarbonate
Step 1 of 3: carbamoyl-phosphate synthase (glutamine-hydrolyzing) (EC 6.3.5.5); glutaminase (EC 3.5.1.2). Genes: carA (G3569_12775, A0A6M1T147)
  hydrogencarbonate + L-glutamine + 2 ATP + H2O = carbamoyl phosphate + L-glutamate + 2 ADP + phosphate + 2 H(+) [RHEA:18633]
  L-glutamine + H2O = L-glutamate + NH4(+) [RHEA:15889]
Step 2 of 3: aspartate carbamoyltransferase (EC 2.1.3.2). Genes: pyrB (G3569_12190, A0A6M1T983)
  carbamoyl phosphate + L-aspartate = N-carbamoyl-L-aspartate + phosphate + H(+) [RHEA:20013]
Step 3 of 3: dihydroorotase (EC 3.5.2.3). Genes: pyrC (G3569_13035, A0A6M1SZF8)
  (S)-dihydroorotate + H2O = N-carbamoyl-L-aspartate + H(+) [RHEA:24296]

Sub-pathway: orotate from (S)-dihydroorotate (quinone route)
Step 1 of 1: dihydroorotate dehydrogenase (quinone) (EC 1.3.5.2). Genes: G3569_05845 (A0A6M1SWD5)
  (S)-dihydroorotate + a quinone = orotate + a quinol [RHEA:30187]

Sub-pathway: UMP from orotate
Step 1 of 2: orotate phosphoribosyltransferase (EC 2.4.2.10). Genes: pyrE (G3569_16470, A0A6M1T3E4)
  orotidine 5'-phosphate + diphosphate = orotate + 5-phospho-alpha-D-ribose 1-diphosphate [RHEA:10380]
Step 2 of 2: orotidine-5'-phosphate decarboxylase (EC 4.1.1.23). Genes: pyrF (G3569_14710, A0A6M1T684)
  orotidine 5'-phosphate + H(+) = UMP + CO2 [RHEA:11596]
